IMP biosynthesis via salvage pathway in Syntrophothermus lipocalidus DSM 12680

Class: Purine metabolism. Proteins placed by automatic annotation (unreviewed entries).

Sub-pathway: IMP from hypoxanthine
Step 1 of 1: hypoxanthine phosphoribosyltransferase (EC 2.4.2.8). Genes: Slip_0589 (D7CKY8)
  GMP + diphosphate = guanine + 5-phospho-alpha-D-ribose 1-diphosphate [RHEA:25424]
  IMP + diphosphate = hypoxanthine + 5-phospho-alpha-D-ribose 1-diphosphate [RHEA:17973]
